NAD Metabolism in Paraburkholderia caryophylli Ballard 720
Subsystem of EMBL GEMs Paraburkholderia caryophylli Ballard 720, a genome-scale metabolic model of Paraburkholderia caryophylli Ballard 720. It holds 3 reactions and 2 genes.
The model file names no subsystems; reactions are grouped by the subsystem or pathway that their identifiers have in BiGG, VMH, KEGG or MetaCyc, so a group may be only a fragment of its pathway.

- ATP + Deamino-NAD+ + L-Glutamine + H2O => AMP + L-Glutamate + H+ + Nicotinamide adenine dinucleotide + Diphosphate in the cytosol. Nicotinate-mononucleotide adenylyltransferase (EC 6.3.5.1), encoded by U0034_RS21580 [WP_085224937_1].
- H+ + Nicotinamide + 5-Phospho-alpha-D-ribose 1-diphosphate => NMN + Diphosphate in the cytosol. NMN synthetase (EC 2.4.2.12), encoded by U0034_RS27015 [WP_085227621_1].
- H2O + NMN => Phosphate + N Ribosylnicotinamide C11H15N2O5 in the cytosol. Nicotinamide ribonucleotide phosphohydrolase (EC 3.1.3.5), no gene assigned.

Genes: U0034_RS21580, U0034_RS27015